Isopentenyl diphosphate biosynthesis via mevalonate pathway in Furfurilactobacillus siliginis

Class: Isoprenoid biosynthesis. Proteins placed by automatic annotation (unreviewed entries).

Other members. Genes: IV55_GL000821 (A0A0R2L5V4), IV55_GL000823 (A0A0R2LFZ3)
